Pathway: Two-component system - Candidatus Nitrosymbiomonas proteolyticus
KEGG pathway npy02020
Organism: Candidatus Nitrosymbiomonas proteolyticus (Prokaryotes > Bacteria > Armatimonadota > Nitrosymbiomonas)
Projected from a reference pathway through KEGG orthologs, so not all of it need apply to this organism.
Class: Environmental Information Processing > Signal transduction

Interactions and regulation (reference wiring, genes placed by orthology)
- Orthophosphate is linked to NPRO_14710 [phoR]/NPRO_22380 [phoR] (relation type not given).
- NPRO_14710 [phoR]/NPRO_22380 [phoR] activates NPRO_17750 [phoB1] by phosphorylation.
- NPRO_17750 [phoB1] induces expression of NPRO_20710 [ALP].
- NPRO_06480 [narL] induces expression of NPRO_14140 [narG] and NPRO_14160 [narH].
- NPRO_18760 [glnD] activates NPRO_07550 [glnB]/NPRO_22360 [glnB].
- NPRO_11670 [atoC] induces expression of NPRO_19890 [atoE] and NPRO_24980 [ACAT].
- NPRO_10960 [rpoN] induces expression of NPRO_06790 [pilA]/NPRO_18650 [pilA].
- NPRO_06110 [flgM] inhibits NPRO_06680 [fliA].

Genes
- NPRO_14710: GAF sensor signal transduction histidine kinase [K07636; EC 2.7.13.3]
- NPRO_22380: PAS domain-containing sensor histidine kinase [K07636; EC 2.7.13.3]
- NPRO_17750: two-component system response regulator [K07658]
- NPRO_20710: alkaline phosphatase [K01077; EC 3.1.3.1]
- NPRO_09270: phosphate ABC transporter substrate-binding protein [K02040]
- NPRO_20890: phosphate-binding protein [K02040]
- NPRO_03280: protease S1 periplasmic serine protease [K04771; EC 3.4.21.107]
- NPRO_12170: periplasmic serine protease [K04771; EC 3.4.21.107]
- NPRO_13250: protease S1 periplasmic serine protease [K04771; EC 3.4.21.107]
- NPRO_05850: DNA-binding response regulator [K07665]
- NPRO_06860: flagellin and related hook-associated protein FlgL [K02406]
- NPRO_20280: flagellin-associated protein [K02406]
- NPRO_25490: flagellin and related hook-associated protein FlgL [K02406]
- NPRO_06680: RNA polymerase, sigma 28 subunit, SigD/FliA/WhiG [K02405]
- NPRO_02870: flagellar motor stator protein MotA [K02556]
- NPRO_14370: heme A synthase [K02259; EC 1.17.99.9]
- NPRO_00010: chromosomal replication initiator protein DnaA [K02313]
- NPRO_15330: D-alanyl-D-alanine dipeptidase [K08641; EC 3.4.13.22]
- NPRO_24970: D-alanyl-D-alanine dipeptidase [K08641; EC 3.4.13.22]
- NPRO_21520: conserved hypothetical protein [K18346]
- NPRO_22630: ABC transporter ATP-binding protein [K09697; EC 7.2.2.4]
- NPRO_22640: ABC-2 family transporter protein [K09696]
- NPRO_06480: DNA-binding response regulator NarL/FixJ family containing REC and HTH domains [K07684]
- NPRO_14140: nitrate oxidoreductase subunit alpha [K00370; EC 1.7.5.1, 1.7.99.-]
- NPRO_14160: nitrite oxidoreductase subunit beta [K00371; EC 1.7.5.1, 1.7.99.-]
- NPRO_08380: carbon storage regulator, CsrA [K03563]
- NPRO_18760: uridylyltransferase [K00990; EC 2.7.7.59]
- NPRO_07550: nitrogen regulatory protein P-II family protein [K04751]
- NPRO_22360: nitrogen regulatory protein P-II 1 [K04751]
- NPRO_16440: type I glutamate--ammonia ligase [K01915; EC 6.3.1.2]
- NPRO_11670: two-component system response regulator [K07714]
- NPRO_19890: short-chain fatty acids transporter [K02106]
- NPRO_24980: acetyl-CoA acetyltransferase [K00626; EC 2.3.1.9]
- NPRO_10960: RNA polymerase sigma-54 factor [K03092]
- NPRO_06790: conserved hypothetical protein [K02650]
- NPRO_18650: prepilin-type cleavage/methylation domain-containing protein [K02650]
- NPRO_16350: cAMP-binding protein-cataboliteactivator and regulatory subunit of cAMP-dependent protein kinase [K10914]
- NPRO_24710: DNA-binding transcriptional dual regulator Crp [K10914]
- NPRO_08370: response regulator containing CheY-like receiver,AAA-type ATPase, and DNA-binding domain [K15012]
- NPRO_05350: hypothetical conserved protein [K12340]
- NPRO_25400: type I secretion outer membrane protein, TolC family [K12340]
- NPRO_12370: periplasmic protein [K01991]
- NPRO_12620: polysaccharide export [K01991]
- NPRO_15340: polysaccharide export [K01991]
- NPRO_01490: UDP-N-acetylglucosamine 2-epimerase [K01791; EC 5.1.3.14]
- NPRO_08880: nucleotide sugar dehydrogenase [K02472; EC 1.1.1.336]
- NPRO_20290: UDP-N-acetyl-D-mannosamine dehydrogenase [K02472; EC 1.1.1.336]
- NPRO_06110: anti-sigma-28 factor, FlgM family [K02398]
